# DNA damage response > nucleotide excision repair (NER) > multi-functional TFIIh complex > core module > subunit SSL1

Organism: Lupinus albus
Source: MapMan bin assignment (PLAZA 5.0)

Genes assigned to this bin (2):
- Lalb_Chr14g0365721
- Lalb_Chr22g0357551

Identifier: 14.6.3.2.2
Parent bin: DNA damage response > nucleotide excision repair (NER) > multi-functional TFIIh complex > core module
